TNNT1
Organism: Homo sapiens
Evidence: text mining, prediction, high-throughput screens or automatic expansion of pathway diagrams; not curated as such by hand
Identifier: P13805
Protein name: Troponin T, slow skeletal muscle

Text-mined or predicted regulation:
GATA4 (Transcription factor GATA-4) induces transcription of TNNT1 [GEREDB; PMID 19578715]
Transcription factors without a cited paper, each regulates transcription of TNNT1: CTCF, EGR1, STAT1, TFAP2C, ZNF263 [PAZAR, DoRothEA confidence D]